Pathway: homologous recombination pathway of double-strand break repair
Species: Sus scrofa
Database: Rat Genome Database Pathway Ontology annotations
Description: A specific pathway for repair of double-strand breaks. It is involved in repair of breaks induced by damaging agents or generated during meiotic recombination.
Identifier: PW:0000202
Synonyms: HR pathway of double-strand break repair
Parent terms: is a double-strand DNA repair pathway
Evidence codes: ISO sequence orthology

Genes annotated directly (16):
- RFFL (ring finger and FYVE like domain containing E3 ubiquitin protein ligase): ISO PMID:20690856
- NBN (nibrin): ISO PMID:20690856
- RAD51 (RAD51 recombinase): ISO PMID:20690856
- RAD51B (RAD51 paralog B): ISO PMID:20690856
- BRCA1 (BRCA1 DNA repair associated): ISO PMID:16498454
- DNA2 (DNA replication helicase/nuclease 2): ISO PMID:20690856
- RAD54B (RAD54 homolog B): ISO PMID:20690856
- RBBP8 (RB binding protein 8, endonuclease): ISO PMID:24326623
- BLM (BLM RecQ like helicase): ISO PMID:20690856
- EXO1 (exonuclease 1): ISO PMID:20690856
- RAD51C (RAD51 paralog C): ISO PMID:20690856
- XRCC3 (X-ray repair cross complementing 3): ISO PMID:20690856
- XRCC2 (X-ray repair cross complementing 2): ISO PMID:20690856
- MRE11 (MRE11 homolog, double strand break repair nuclease): ISO PMID:16498454
- BRCA2 (BRCA2 DNA repair associated): ISO PMID:20690856
- RAD50 (RAD50 double strand break repair protein): ISO PMID:16498454
